Glycerol degradation via glycerol kinase pathway in Caloramator fervidus

Class: Polyol metabolism. Proteins placed by automatic annotation (unreviewed entries).

Sub-pathway: sn-glycerol 3-phosphate from glycerol
Step 1 of 1: glycerol kinase (EC 2.7.1.30). Genes: glpK (SAMN05660865_00207, A0A1H5RV98)
  glycerol + ATP = sn-glycerol 3-phosphate + ADP + H(+) [RHEA:21644]
